A KEGG organism pathway
Organism: Paraburkholderia sabiae (Prokaryotes > Bacteria > Betaproteobacteria > Paraburkholderia)
Derived from the reference map by orthology, which does not show that the pathway is active here.

Reaction sequence 1 (genes listed for only part of it):
1. GTP => Formamidopyrimidine nucleoside triphosphate. GTP + H2O <=> Formamidopyrimidine nucleoside triphosphate (R00428, EC 3.5.4.16). Catalysed by GTP cyclohydrolase IA: folE (QEN71_18075); GTP cyclohydrolase IB: folE2 (QEN71_15225).
2. Formamidopyrimidine nucleoside triphosphate => 2,5-Diaminopyrimidine nucleoside triphosphate. Formamidopyrimidine nucleoside triphosphate + H2O <=> 2,5-Diaminopyrimidine nucleoside triphosphate + Formate (R05046, EC 3.5.4.16). Catalysed by GTP cyclohydrolase IA: folE; GTP cyclohydrolase IB: folE2.
3. 2,5-Diaminopyrimidine nucleoside triphosphate <=> 2,5-Diamino-6-(5'-triphosphoryl-3',4'-trihydroxy-2'-oxopentyl)-amino-4-oxopyrimidine (R05048, EC 3.5.4.16). Catalysed by GTP cyclohydrolase IA: folE; GTP cyclohydrolase IB: folE2.
4. 2,5-Diamino-6-(5'-triphosphoryl-3',4'-trihydroxy-2'-oxopentyl)-amino-4-oxopyrimidine => 7,8-Dihydroneopterin 3'-triphosphate. 7,8-Dihydroneopterin 3'-triphosphate + H2O <=> 2,5-Diamino-6-(5'-triphosphoryl-3',4'-trihydroxy-2'-oxopentyl)-amino-4-oxopyrimidine (R04639, EC 3.5.4.16). Catalysed by GTP cyclohydrolase IA: folE; GTP cyclohydrolase IB: folE2.
5. 7,8-Dihydroneopterin 3'-triphosphate => Dihydroneopterin phosphate. 7,8-Dihydroneopterin 3'-triphosphate + H2O <=> Dihydroneopterin phosphate + Diphosphate (R04638, EC 3.6.1.67). Catalysed by dihydroneopterin triphosphate diphosphatase: nudB (QEN71_02045).
6. Dihydroneopterin phosphate => 7,8-Dihydroneopterin. Reaction R04621. No gene is listed for this step.
7. 7,8-Dihydroneopterin => 6-(Hydroxymethyl)-7,8-dihydropterin. 7,8-Dihydroneopterin <=> Glycolaldehyde + 6-(Hydroxymethyl)-7,8-dihydropterin (R03504, EC 4.1.2.25). Catalysed by 7,8-dihydroneopterin aldolase/epimerase/oxygenase: QEN71_08060, QEN71_28595, QEN71_32795, QEN71_34070.
8. 6-(Hydroxymethyl)-7,8-dihydropterin => 6-Hydroxymethyl-7,8-dihydropterin diphosphate. ATP + 6-(Hydroxymethyl)-7,8-dihydropterin <=> AMP + 6-Hydroxymethyl-7,8-dihydropterin diphosphate (R03503, EC 2.7.6.3). Catalysed by 2-amino-4-hydroxy-6-hydroxymethyldihydropteridine diphosphokinase: folK (QEN71_26465).
9. From the product of step 7: 6-(Hydroxymethyl)-7,8-dihydropterin => Dihydropteroate. 6-(Hydroxymethyl)-7,8-dihydropterin + 4-Aminobenzoate <=> Dihydropteroate + H2O (R03066, EC 2.5.1.15). Catalysed by dihydropteroate synthase: folP (QEN71_04810).
10. From the product of step 8: 6-Hydroxymethyl-7,8-dihydropterin diphosphate => Dihydropteroate. 6-Hydroxymethyl-7,8-dihydropterin diphosphate + 4-Aminobenzoate <=> Diphosphate + Dihydropteroate (R03067, EC 2.5.1.15). Catalysed by dihydropteroate synthase: folP.
11. Dihydropteroate => Dihydrofolate. ATP + Dihydropteroate + L-Glutamate <=> ADP + Orthophosphate + Dihydrofolate (R02237, EC 6.3.2.12, 6.3.2.17). Catalysed by dihydrofolate synthase / folylpolyglutamate synthase: folC (QEN71_17665).
12. Dihydrofolate <=> Tetrahydrofolate. Tetrahydrofolate + NAD+ <=> Dihydrofolate + NADH + H+ (R00936, EC 1.5.1.3). Catalysed by dihydrofolate reductase: QEN71_04275. Alternatively: Tetrahydrofolate + NADP+ <=> Dihydrofolate + NADPH + H+ (R00939, EC 1.5.1.3). Catalysed by dihydrofolate reductase: QEN71_04275.

Reaction sequence 2:
1. GTP => Formamidopyrimidine nucleoside triphosphate. Reaction R00428 (folE, folE2), as in step 1 of reaction sequence 1.
2. Formamidopyrimidine nucleoside triphosphate => 2,5-Diaminopyrimidine nucleoside triphosphate. Reaction R05046 (folE, folE2), as in step 2 of reaction sequence 1.
3. 2,5-Diaminopyrimidine nucleoside triphosphate => 2,5-Diamino-6-(5'-triphosphoryl-3',4'-trihydroxy-2'-oxopentyl)-amino-4-oxopyrimidine. Reaction R05048 (folE, folE2), as in step 3 of reaction sequence 1.
4. 2,5-Diamino-6-(5'-triphosphoryl-3',4'-trihydroxy-2'-oxopentyl)-amino-4-oxopyrimidine => 7,8-Dihydroneopterin 3'-triphosphate. Reaction R04639 (folE, folE2), as in step 4 of reaction sequence 1.
5. 7,8-Dihydroneopterin 3'-triphosphate => 6-Carboxy-5,6,7,8-tetrahydropterin. 7,8-Dihydroneopterin 3'-triphosphate + H2O <=> 6-Carboxy-5,6,7,8-tetrahydropterin + Acetaldehyde + Triphosphate (R09959, EC 4.1.2.50). Catalysed by 6-pyruvoyltetrahydropterin/6-carboxytetrahydropterin synthase: queD (QEN71_00210).
6. 6-Carboxy-5,6,7,8-tetrahydropterin => 7-Carboxy-7-carbaguanine. 6-Carboxy-5,6,7,8-tetrahydropterin <=> 7-Carboxy-7-carbaguanine + Ammonia (R10002, EC 4.3.99.3). Catalysed by 7-carboxy-7-deazaguanine synthase: queE (QEN71_00205), queE (QEN71_41915).
7. 7-Carboxy-7-carbaguanine => 7-Cyano-7-carbaguanine. 2 ATP + Ammonia + 7-Carboxy-7-carbaguanine <=> 2 AMP + 2 Diphosphate + 7-Cyano-7-carbaguanine (R09978, EC 6.3.4.20). Catalysed by 7-cyano-7-deazaguanine synthase: queC (QEN71_00200).
8. 7-Cyano-7-carbaguanine => 7-Aminomethyl-7-carbaguanine. 7-Aminomethyl-7-carbaguanine + 2 NADP+ <=> 7-Cyano-7-carbaguanine + 2 NADPH + 2 H+ (R07605, EC 1.7.1.13). Catalysed by 7-cyano-7-deazaguanine reductase: queF (QEN71_01975).

Reaction sequence 3:
1. GTP => (8S)-3',8-Cyclo-7,8-dihydroguanosine 5'-triphosphate. GTP + S-Adenosyl-L-methionine + Reduced acceptor <=> (8S)-3',8-Cyclo-7,8-dihydroguanosine 5'-triphosphate + 5'-Deoxyadenosine + L-Methionine + Acceptor (R09394, EC 4.1.99.22). Catalysed by GTP 3',8-cyclase: moaA (QEN71_04490).
2. (8S)-3',8-Cyclo-7,8-dihydroguanosine 5'-triphosphate => Precursor Z. (8S)-3',8-Cyclo-7,8-dihydroguanosine 5'-triphosphate + H2O <=> Precursor Z + Diphosphate (R11372, EC 4.6.1.17). Catalysed by cyclic pyranopterin monophosphate synthase: moaC (QEN71_02375).
3. Precursor Z => Molybdopterin. Precursor Z + 2 Thiocarboxy-[sulfur-carrier protein] <=> Molybdopterin + 2 Sulfur-carrier protein (R09395, EC 2.8.1.12). Catalysed by molybdopterin synthase catalytic subunit: moaE (QEN71_22380).
4. Molybdopterin => Adenylated molybdopterin. ATP + Molybdopterin <=> Diphosphate + Adenylated molybdopterin (R09726, EC 2.7.7.75). Catalysed by molybdopterin adenylyltransferase: mog (QEN71_04260).
5. Adenylated molybdopterin => Molybdoenzyme molybdenum cofactor. Adenylated molybdopterin + Molybdate <=> Molybdoenzyme molybdenum cofactor + AMP + H2O (R09735, EC 2.10.1.1). Catalysed by molybdopterin molybdotransferase: QEN71_04480, QEN71_22390.

Further reactions:
- GTP => 2,5-Diamino-6-(5-phospho-D-ribosylamino)pyrimidin-4(3H)-one. GTP + 4 H2O <=> Formate + 2,5-Diamino-6-(5-phospho-D-ribosylamino)pyrimidin-4(3H)-one + 2 Orthophosphate (R00425, EC 3.5.4.25). Catalysed by GTP cyclohydrolase II: ribA (QEN71_08645); 3,4-dihydroxy 2-butanone 4-phosphate synthase / GTP cyclohydrolase II: ribBA (QEN71_03290).
- 7,8-Dihydroneopterin 3'-triphosphate => 6-Pyruvoyltetrahydropterin. 7,8-Dihydroneopterin 3'-triphosphate <=> 6-Pyruvoyltetrahydropterin + Triphosphate (R04286, EC 4.2.3.12). Catalysed by 6-pyruvoyltetrahydropterin/6-carboxytetrahydropterin synthase: queD.
- 7,8-Dihydroneopterin => 7,8-Dihydroxanthopterin. 7,8-Dihydroneopterin + Oxygen <=> 7,8-Dihydroxanthopterin + Formate + Glycolaldehyde (R11037, EC 1.13.11.81). Catalysed by 7,8-dihydroneopterin aldolase/epimerase/oxygenase: QEN71_08060, QEN71_28595, QEN71_32795, QEN71_34070.
- 7,8-Dihydroneopterin <=> 7,8-Dihydromonapterin (R11073, EC 5.1.99.8). Catalysed by 7,8-dihydroneopterin aldolase/epimerase/oxygenase: QEN71_08060, QEN71_28595, QEN71_32795, QEN71_34070.
- Dihydrofolate <=> Folate. Dihydrofolate + NAD+ <=> Folate + NADH + H+ (R02235, EC 1.5.1.3). Catalysed by dihydrofolate reductase: QEN71_04275.
- Folate => Tetrahydrofolate. Tetrahydrofolate + 2 NAD+ <=> Folate + 2 NADH + 2 H+ (R00937, EC 1.5.1.3). Catalysed by dihydrofolate reductase: QEN71_04275.
- Tetrahydrofolate <=> THF-L-glutamate. ATP + Tetrahydrofolate + L-Glutamate <=> ADP + Orthophosphate + THF-L-glutamate (R00942, EC 6.3.2.17). Catalysed by dihydrofolate synthase / folylpolyglutamate synthase: folC.
- Folate => Tetrahydrofolate. Tetrahydrofolate + 2 NADP+ <=> Folate + 2 NADPH + 2 H+ (R00940, EC 1.5.1.3). Catalysed by dihydrofolate reductase: QEN71_04275.
- Dihydrofolate <=> Folate. Dihydrofolate + NADP+ <=> Folate + NADPH + H+ (R02236, EC 1.5.1.3). Catalysed by dihydrofolate reductase: QEN71_04275.
- Tetrahydrobiopterin => 4a-Hydroxytetrahydrobiopterin. L-Phenylalanine + Tetrahydrobiopterin + Oxygen <=> L-Tyrosine + 4a-Hydroxytetrahydrobiopterin (R07211, EC 1.14.16.1). Catalysed by phenylalanine-4-hydroxylase: phhA (QEN71_29420).
- 4a-Hydroxytetrahydrobiopterin => Dihydrobiopterin. 4a-Hydroxytetrahydrobiopterin <=> Dihydrobiopterin + H2O (R04734, EC 4.2.1.96). Catalysed by 4a-hydroxytetrahydrobiopterin dehydratase: QEN71_29425, QEN71_32840.
- 7,8-Dihydrobiopterin => Tetrahydrobiopterin. Tetrahydrobiopterin + NADP+ <=> 7,8-Dihydrobiopterin + NADPH + H+ (R11765, EC 1.5.1.3). Catalysed by dihydrofolate reductase: QEN71_04275.
- Molybdoenzyme molybdenum cofactor => Guanylyl molybdenum cofactor. Molybdoenzyme molybdenum cofactor + GTP <=> Guanylyl molybdenum cofactor + Diphosphate (R11581, EC 2.7.7.77). Catalysed by molybdenum cofactor guanylyltransferase: mobA (QEN71_04485).
- Molybdoenzyme molybdenum cofactor => Cytidylyl molybdenum cofactor. Molybdoenzyme molybdenum cofactor + CTP <=> Cytidylyl molybdenum cofactor + Diphosphate (R11582, EC 2.7.7.76). Catalysed by molybdenum cofactor cytidylyltransferase: QEN71_20600.
- Chorismate => 4-Amino-4-deoxychorismate. Chorismate + L-Glutamine <=> 4-Amino-4-deoxychorismate + L-Glutamate (R01716, EC 2.6.1.85). Catalysed by para-aminobenzoate synthetase / 4-amino-4-deoxychorismate lyase: pabB (QEN71_26480).
- 4-Amino-4-deoxychorismate => 4-Aminobenzoate. 4-Amino-4-deoxychorismate <=> 4-Aminobenzoate + Pyruvate (R05553, EC 4.1.3.38). Catalysed by para-aminobenzoate synthetase / 4-amino-4-deoxychorismate lyase: pabB.
- 5,6,7,8-Tetrahydromethanopterin => Tetrahydrosarcinapterin. ATP + 5,6,7,8-Tetrahydromethanopterin + L-Glutamate <=> ADP + Orthophosphate + Tetrahydrosarcinapterin (R09594, EC 6.3.2.33). Catalysed by tetrahydromethanopterin:alpha-L-glutamate ligase: QEN71_34080.
- 7,8-Dihydromethanopterin => 5,6,7,8-Tetrahydromethanopterin. 5,6,7,8-Tetrahydromethanopterin + Acceptor <=> 7,8-Dihydromethanopterin + Reduced acceptor (R10802, EC 1.5.99.15). Catalysed by dihydromethanopterin reductase (acceptor): QEN71_34065.
- 5-Phospho-alpha-D-ribose 1-diphosphate + 4-Hydroxybenzoate => 4-(beta-D-Ribofuranosyl)phenol 5'-phosphate. 5-Phospho-alpha-D-ribose 1-diphosphate + 4-Hydroxybenzoate <=> 4-(beta-D-Ribofuranosyl)phenol 5'-phosphate + CO2 + Diphosphate (R11102, EC 2.4.2.54). Catalysed by beta-ribofuranosylaminobenzene 5'-phosphate synthase: QEN71_34100.
- THF-polyglutamate <=> THF-polyglutamate. ATP + THF-polyglutamate(n) + L-Glutamate <=> ADP + Orthophosphate + THF-polyglutamate(n+1) (R04241, EC 6.3.2.17). Catalysed by dihydrofolate synthase / folylpolyglutamate synthase: folC.

Compounds on the reference map, across all species:
GTP; Tetrahydrofolate; 5-Phospho-alpha-D-ribose 1-diphosphate; 4-Hydroxybenzoate; Chorismate; Glycolaldehyde; Dihydrobiopterin; Tetrahydrobiopterin; Dihydrofolate; Folate; 4-Aminobenzoate; Sepiapterin; Dihydropteroate; 5,6,7,8-Tetrahydromethanopterin; 6-(Hydroxymethyl)-7,8-dihydropterin; 2,5-Diamino-6-(5-phospho-D-ribosylamino)pyrimidin-4(3H)-one; Pyrimidodiazepine; 7,8-Dihydrobiopterin; THF-polyglutamate; 6-Pyruvoyltetrahydropterin; 6-Lactoyl-5,6,7,8-tetrahydropterin; 6-Hydroxymethyl-7,8-dihydropterin diphosphate; 7,8-Dihydroneopterin; 7,8-Dihydroneopterin 3'-triphosphate; Formamidopyrimidine nucleoside triphosphate; 2,5-Diaminopyrimidine nucleoside triphosphate; Molybdopterin; Dihydroneopterin phosphate; Neopterin; 7,8-Dihydromethanopterin; 2,5-Diamino-6-(5'-triphosphoryl-3',4'-trihydroxy-2'-oxopentyl)-amino-4-oxopyrimidine; Biopterin; THF-L-glutamate; 4-Amino-4-deoxychorismate; 4a-Hydroxytetrahydrobiopterin; 7-Cyano-7-carbaguanine; 7-Aminomethyl-7-carbaguanine; Molybdoenzyme molybdenum cofactor; Precursor Z; Tetrahydrosarcinapterin; Adenylated molybdopterin; Guanylyl molybdenum cofactor; 6-Carboxy-5,6,7,8-tetrahydropterin; 7-Carboxy-7-carbaguanine; L-threo-Tetrahydrobiopterin; 4-(beta-D-Ribofuranosyl)aniline 5'-phosphate; N-[(7,8-Dihydropterin-6-yl)methyl]-4-(beta-D-ribofuranosyl)aniline 5'-phosphate; 7,8-Dihydroneopterin 2'-phosphate; 7,8-Dihydroneopterin 2',3'-cyclic phosphate; 5,6,7,8-Tetrahydromonapterin; 7,8-Dihydromonapterin; 7,8-Dihydroxanthopterin; 7,8-Dihydromonapterin 3'-triphosphate; 4-(beta-D-Ribofuranosyl)phenol 5'-phosphate; (8S)-3',8-Cyclo-7,8-dihydroguanosine 5'-triphosphate; Cytidylyl molybdenum cofactor; Thio-molybdenum cofactor; 6-(1'-Hydroxy-2'-oxopropyl)-tetrahydropterin

Name of this pathway: Folate biosynthesis - Paraburkholderia sabiae
KEGG pathway psaa00790
Class: Metabolism > Metabolism of cofactors and vitamins

Modules complete in this genome:
- Tetrahydrofolate biosynthesis, GTP => THF (M00126)
- Molybdenum cofactor biosynthesis, GTP => molybdenum cofactor (M00880)
- PreQ1 biosynthesis, GTP => 7-Aminomethyl-7-deazaguanine (M00988)

Related pathways:
- Purine metabolism; Benzoate degradation; Phenylalanine, tyrosine and tryptophan biosynthesis; One carbon pool by folate; Methane metabolism
